Organism: Gracilibacillus halotolerans. Proteins placed by automatic annotation (unreviewed entries).

Sub-pathway: UDP-N-acetyl-alpha-D-glucosamine from N-acetyl-alpha-D-glucosamine 1-phosphate
Step 1 of 1: UDP-N-acetylglucosamine diphosphorylase (EC 2.7.7.23); glucosamine-1-phosphate N-acetyltransferase (EC 2.3.1.157). Genes: glmU (GGQ92_002778, A0A841RN93)
  N-acetyl-alpha-D-glucosamine 1-phosphate + UTP + H(+) = UDP-N-acetyl-alpha-D-glucosamine + diphosphate [RHEA:13509]
  alpha-D-glucosamine 1-phosphate + acetyl-CoA = N-acetyl-alpha-D-glucosamine 1-phosphate + CoA + H(+) [RHEA:13725]

Pathway: UDP-N-acetyl-alpha-D-glucosamine biosynthesis (nucleotide-sugar biosynthesis) in Gracilibacillus halotolerans.
